Protein modification > phosphorylation > TKL protein kinase superfamily > receptor-like protein kinase (RLCK-XV)
Acer truncatum, MapMan bin assignment (PLAZA 5.0)

Identifier: 18.4.1.44
Parent bin: Protein modification > phosphorylation > TKL protein kinase superfamily

Genes assigned to this bin (2):
- Atru.chr1.2929
- Atru.chr7.577
